# Vesicle trafficking > post-Golgi trafficking > clathrin coated vesicle (CCV) machinery > AP-5 cargo adaptor complex > large subunit zeta (AP5Z)

Organism: Pisum sativum
Source: MapMan bin assignment (PLAZA 5.0)

Genes assigned to this bin (1):
- Psat7g162880

Identifier: 22.3.1.6.1
Parent bin: Vesicle trafficking > post-Golgi trafficking > clathrin coated vesicle (CCV) machinery > AP-5 cargo adaptor complex
